A KEGG organism pathway
Organism: Stygiolobus azoricus (Prokaryotes > Archaea > Thermoproteota > Stygiolobus)
The steps and any description are KEGG's general ones. This genome's genes are matched to them by orthology.

[Reaction sequence 1 (genes listed for only part of it)]
1) Acetyl-CoA + Oxaloacetate <=> Citrate. Citrate + CoA <=> Acetyl-CoA + H2O + Oxaloacetate (R00351, EC 2.3.3.5). Catalysed by 2-methylcitrate synthase: D1868_01210.
2) Citrate <=> Isocitrate. Citrate <=> cis-Aconitate + H2O (R01325, EC 4.2.1.3). Catalysed by aconitate hydratase A / 2-methylisocitrate dehydratase: acnA (D1868_03635). Then: Isocitrate <=> cis-Aconitate + H2O (R01900, EC 4.2.1.3). Catalysed by aconitate hydratase A / 2-methylisocitrate dehydratase: acnA. Alternatively: Citrate <=> Isocitrate (R01324, EC 4.2.1.3). Catalysed by aconitate hydratase A / 2-methylisocitrate dehydratase: acnA.
3) Isocitrate => 2-Oxoglutarate. Isocitrate + NADP+ <=> Oxalosuccinate + NADPH + H+ (R01899, EC 1.1.1.42). Catalysed by isocitrate dehydrogenase: D1868_09125. Then: Oxalosuccinate <=> 2-Oxoglutarate + CO2 (R00268, EC 1.1.1.42). Catalysed by isocitrate dehydrogenase: D1868_09125. Alternatively: Isocitrate + NADP+ <=> 2-Oxoglutarate + CO2 + NADPH + H+ (R00267, EC 1.1.1.42). Catalysed by isocitrate dehydrogenase: D1868_09125.
4) 2-Oxoglutarate + Enzyme N6-(lipoyl)lysine => [Dihydrolipoyllysine-residue succinyltransferase] S-succinyldihydrolipoyllysine. Reaction R00621 then R03316 or R01700. No gene is listed for this step.
5) [Dihydrolipoyllysine-residue succinyltransferase] S-succinyldihydrolipoyllysine <=> Succinyl-CoA + Enzyme N6-(dihydrolipoyl)lysine. Reaction R02570. No gene is listed for this step.
6) Enzyme N6-(dihydrolipoyl)lysine <=> Enzyme N6-(lipoyl)lysine. Enzyme N6-(dihydrolipoyl)lysine + NAD+ <=> Enzyme N6-(lipoyl)lysine + NADH + H+ (R07618, EC 1.8.1.4). Catalysed by dihydrolipoyl dehydrogenase: D1868_04040, D1868_05395, D1868_09990, D1868_10080.
- Alternative to steps 4-5: 2-Oxoglutarate <=> Succinyl-CoA. 2 Reduced ferredoxin + Succinyl-CoA + CO2 + 2 H+ <=> 2 Oxidized ferredoxin + 2-Oxoglutarate + CoA (R01197, EC 1.2.7.11, 1.2.7.3). Catalysed by 2-oxoglutarate/2-oxoacid ferredoxin oxidoreductase subunit alpha: D1868_00575; 2-oxoglutarate/2-oxoacid ferredoxin oxidoreductase subunit beta: D1868_00580, D1868_08365.
7) Succinyl-CoA <=> Succinate. ATP + Succinate + CoA <=> ADP + Orthophosphate + Succinyl-CoA (R00405, EC 6.2.1.5). Catalysed by succinyl-CoA synthetase alpha subunit: sucD (D1868_00180); succinyl-CoA synthetase beta subunit: D1868_00175.
8) Succinate <=> Fumarate. Quinone + Succinate <=> Hydroquinone + Fumarate (R02164, EC 1.3.5.1). Catalysed by succinate dehydrogenase flavoprotein subunit: D1868_10380; succinate dehydrogenase iron-sulfur subunit: D1868_07320, D1868_10375; succinate dehydrogenase cytochrome b subunit: D1868_07315, D1868_10370; succinate dehydrogenase subunit D: D1868_10365.
9) Fumarate <=> (S)-Malate. (S)-Malate <=> Fumarate + H2O (R01082, EC 4.2.1.2). Catalysed by fumarate hydratase, class II: D1868_09820.
10) (S)-Malate <=> Oxaloacetate. (S)-Malate + NAD+ <=> Oxaloacetate + NADH + H+ (R00342, EC 1.1.1.37). Catalysed by malate dehydrogenase: D1868_03445.

[Further reactions]
- Pyruvate <=> Acetyl-CoA. 2 Reduced ferredoxin + Acetyl-CoA + CO2 + 2 H+ <=> 2 Oxidized ferredoxin + Pyruvate + CoA (R01196, EC 1.2.7.1, 1.2.7.11). Catalysed by pyruvate ferredoxin oxidoreductase alpha subunit: D1868_06300, D1868_06520; pyruvate ferredoxin oxidoreductase beta subunit: D1868_06295, D1868_06525; pyruvate ferredoxin oxidoreductase delta subunit: D1868_06305, D1868_06515; pyruvate ferredoxin oxidoreductase gamma subunit: D1868_06310, D1868_06510; 2-oxoglutarate/2-oxoacid ferredoxin oxidoreductase subunit alpha: D1868_00575; 2-oxoglutarate/2-oxoacid ferredoxin oxidoreductase subunit beta: D1868_00580, D1868_08365.

This pathway is Citrate cycle (TCA cycle) - Stygiolobus azoricus.
KEGG pathway sazo00020
Class: Metabolism > Carbohydrate metabolism

[Modules complete in this genome]
- Citrate cycle, first carbon oxidation, oxaloacetate => 2-oxoglutarate (M00010)
- Citrate cycle, second carbon oxidation, 2-oxoglutarate => oxaloacetate (M00011)
- Citrate cycle (TCA cycle, Krebs cycle) (M00009)
- Pyruvate oxidation, pyruvate => acetyl-CoA (M00307)
- Methylcitrate cycle (M00982)
